Organism: Natronorubrum sulfidifaciens JCM 14089. Proteins placed by automatic annotation (unreviewed entries).

Member: pyridoxal 5'-phosphate synthase (glutamine hydrolyzing) (EC 4.3.3.6). Genes: pdxS (C495_09475, L9W745)
  aldehydo-D-ribose 5-phosphate + D-glyceraldehyde 3-phosphate + L-glutamine = pyridoxal 5'-phosphate + L-glutamate + phosphate + 3 H2O + H(+) [RHEA:31507]
Member: pyridoxal 5'-phosphate synthase (glutamine hydrolyzing) (EC 4.3.3.6); glutaminase (EC 3.5.1.2). Genes: pdxT (C495_08580, L9W698)
  aldehydo-D-ribose 5-phosphate + D-glyceraldehyde 3-phosphate + L-glutamine = pyridoxal 5'-phosphate + L-glutamate + phosphate + 3 H2O + H(+) [RHEA:31507]
  L-glutamine + H2O = L-glutamate + NH4(+) [RHEA:15889]

Pathway: pyridoxal 5'-phosphate biosynthesis (cofactor biosynthesis) in Natronorubrum sulfidifaciens JCM 14089.
